Organism: Solanum lycopersicum
Source: MapMan bin assignment (MapMan store resource 539)

Genes assigned to this bin (1):
- LOC101249976 (alpha-L RNA-binding motif/ribosomal protein S4 family protein)

MapMan bin: Protein biosynthesis > ribosome biogenesis > small ribosomal subunit (SSU) > SSU processome > pre-40S ribosomal subunit nuclear assembly > MPP10 module > assembly factor (Imp3)
Identifier: 17.1.3.2.1.1.1
Parent bin: Protein biosynthesis > ribosome biogenesis > small ribosomal subunit (SSU) > SSU processome > pre-40S ribosomal subunit nuclear assembly > MPP10 module
